Organism: Daucus carota
Source: MapMan bin assignment (PLAZA 5.0)

Regulatory protein (3):
DCAR_031773, DCAR_008280, DCAR_028076

Regulatory factor (3):
DCAR_011336, DCAR_013808, DCAR_019646

Regulatory protein (3):
DCAR_003967 DCAR_007924 DCAR_028916

Regulatory protein (2):
DCAR_008012, DCAR_028058

Suppressor (1):
DCAR_000212

Vacuole-mediated (13):
DCAR_004003, DCAR_018068, DCAR_009667, DCAR_027803, DCAR_016796, DCAR_000781, DCAR_013519, DCAR_027805, DCAR_019907, DCAR_021863, DCAR_004915, DCAR_027804, DCAR_015794

Suppressor (4):
DCAR_021395, DCAR_022261, DCAR_022262, DCAR_025651

BON-interacting co-suppressor (3):
DCAR_005518, DCAR_015601, DCAR_016013

Suppressor protein kinase (2):
DCAR_025066, DCAR_029468

Regulatory factor (2):
DCAR_003948, DCAR_007905

CPR5-CKI signalling pathway (4):
DCAR_014768, DCAR_014765, DCAR_014769, DCAR_014256

MapMan bin: Multi-process regulation > Programmed Cell Death (PCD) system
Identifier: 27.2
Parent bin: Multi-process regulation
Child terms with annotated genes: Multi-process regulation > Programmed Cell Death (PCD) system > PCD regulatory protein (LSD/LOL) (3); Multi-process regulation > Programmed Cell Death (PCD) system > PCD regulatory factor (ILP) (3); Multi-process regulation > Programmed Cell Death (PCD) system > PCD regulatory protein (CAD1) (3); Multi-process regulation > Programmed Cell Death (PCD) system > PCD regulatory protein (NSL1) (2); Multi-process regulation > Programmed Cell Death (PCD) system > PCD suppressor (BI-1) (1); Multi-process regulation > Programmed Cell Death (PCD) system > vacuole-mediated cell death (13); Multi-process regulation > Programmed Cell Death (PCD) system > PCD suppressor (BON) (4); Multi-process regulation > Programmed Cell Death (PCD) system > BON-interacting PCD co-suppressor (BAP) (3); Multi-process regulation > Programmed Cell Death (PCD) system > PCD suppressor protein kinase (ADI3) (2); Multi-process regulation > Programmed Cell Death (PCD) system > PCD regulatory factor (PDCD5) (2); Multi-process regulation > Programmed Cell Death (PCD) system > CPR5-CKI signalling pathway (4)
